Pathway: Selenocompound metabolism - Chitinophaga sp. MD30
KEGG pathway chim00450
Organism: Chitinophaga sp. MD30 (Prokaryotes > Bacteria > Bacteroidota > Chitinophaga)
Derived from the reference map by orthology, which does not show that the pathway is active here.
Class: Metabolism > Metabolism of other amino acids

## Reactions
L-Selenocysteine => L-Alanine + Hydrogen selenide. L-Selenocysteine + Reduced acceptor <=> Hydrogen selenide + L-Alanine + Acceptor (R03599, EC 4.4.1.16). Catalysed by cysteine desulfurase / selenocysteine lyase: CK934_21510.
Selenate => Adenylyl selenate. ATP + Selenate <=> Diphosphate + Adenylyl selenate (R04929, EC 2.7.7.4). Catalysed by sulfate adenylyltransferase subunit 1: CK934_12140; sulfate adenylyltransferase subunit 2: CK934_12145.
L-Selenocystathionine => Selenohomocysteine. L-Selenocystathionine + H2O <=> Selenohomocysteine + Ammonia + Pyruvate (R04941, EC 4.4.1.13). Catalysed by cysteine-S-conjugate beta-lyase: CK934_03400, CK934_11715.
Selenohomocysteine => L-Selenomethionine. Selenohomocysteine + 5-Methyltetrahydropteroyltri-L-glutamate <=> L-Selenomethionine + Tetrahydropteroyltri-L-glutamate (R09365, EC 2.1.1.13, 2.1.1.14). Catalysed by 5-methyltetrahydrofolate--homocysteine methyltransferase: CK934_05700, CK934_05705; 5-methyltetrahydropteroyltriglutamate--homocysteine methyltransferase: CK934_17215.
L-Selenomethionine => Selenomethionyl-tRNA(Met). ATP + L-Selenomethionine + tRNA(Met) <=> AMP + Diphosphate + Selenomethionyl-tRNA(Met) (R04773, EC 6.1.1.10). Catalysed by methionyl-tRNA synthetase: CK934_00335.
Selenite => Hydrogen selenide. Hydrogen selenide + 3 NADP+ + 3 H2O <=> Selenite + 3 NADPH + 5 H+ (R03596, EC 1.8.1.9). Catalysed by thioredoxin reductase (NADPH): CK934_12785, trxB (CK934_25100).
Methylselenic acid => Methaneselenol. 2 NADPH + 2 H+ + Methylselenic acid <=> 2 NADP+ + 2 H2O + Methaneselenol (R09372, EC 1.8.1.9). Catalysed by thioredoxin reductase (NADPH): CK934_12785, trxB.

## Other genes on the map
CK934_07985: segregation protein
